Organism: Triticum turgidum
Source: MapMan bin assignment (PLAZA 5.0)

D-arabinose-5-phosphate isomerase (1):
TRITD6Bv1G056480

Synthase (2):
TRITD2Bv1G033340, TRITD2Av1G025350

Synthetase (1):
TRITD1Av1G212510

MapMan bin: Cell wall organisation > pectin > rhamnogalacturonan II > biosynthesis > 2-keto-3-deoxymanno-octulosonic acid (KDO) biosynthesis
Identifier: 21.3.3.1.2
Parent bin: Cell wall organisation > pectin > rhamnogalacturonan II > biosynthesis
Child terms with annotated genes: Cell wall organisation > pectin > rhamnogalacturonan II > biosynthesis > 2-keto-3-deoxymanno-octulosonic acid (KDO) biosynthesis > D-arabinose-5-phosphate isomerase (1); Cell wall organisation > pectin > rhamnogalacturonan II > biosynthesis > 2-keto-3-deoxymanno-octulosonic acid (KDO) biosynthesis > KDO-8-phosphate synthase (2); Cell wall organisation > pectin > rhamnogalacturonan II > biosynthesis > 2-keto-3-deoxymanno-octulosonic acid (KDO) biosynthesis > CMP-KDO synthetase (1)
